Edwardsiella ictaluri Ei-46

Carbohydrate-active enzymes of this genome, by CAZy family (locus or protein name [GenBank protein]).
Taxonomy ID: 67780
Lineage: cellular organisms; Bacteria; Pseudomonadati; Pseudomonadota; Gammaproteobacteria; Enterobacterales; Hafniaceae; Edwardsiella
Glycoside Hydrolases (GH) in 25 proteins; GlycosylTransferases (GT) in 26 proteins; Polysaccharide Lyases (PL) in 2 proteins; Carbohydrate Esterases (CE) in 2 proteins; Carbohydrate-Binding Modules (CBM) in 6 proteins

GH2 (1): AAGU35_15390 (UidA) [XHQ29058.1]
GH3 (3): AAGU35_08285 (NagZ) [XHQ30860.1]; AAGU35_14520 [XHQ28913.1]; AAGU35_11960 (BglX) [XHQ28497.1]
GH4 (2): AAGU35_15345 [XHQ29052.1]; AAGU35_08155 [XHQ30837.1]
GH8 (1): AAGU35_16930 (BcsZ) [XHQ29328.1]
GH13 (1): AAGU35_09690 [XHQ31073.1]
GH18+GH18 (1): AAGU35_09825 [XHQ28132.1]
GH20 (1): AAGU35_13120 [XHQ31115.1]
GH23 (4): AAGU35_08005 [XHQ30813.1]; AAGU35_01255 (MltC) [XHQ29671.1]; AAGU35_13360 [XHQ28726.1]; AAGU35_03090 (SltY) [XHQ30988.1]
GH23+CBM50+CBM50 (1): AAGU35_14305 (MltD) [XHQ28886.1]
GH73 (1): AAGU35_06230 (FlgJ) [XHQ30518.1]
GH77 (1): AAGU35_16540 (MalQ) [XHQ29265.1]
GH102 (1): AAGU35_03990 (MltA) [XHQ30146.1]
GH105 (1): AAGU35_12550 [XHQ28601.1]
GH108 (1): AAGU35_09155 [XHQ28022.1]
GH154 (1): AAGU35_12565 [XHQ28604.1]
GH186 (1): AAGU35_05820 [XHQ30455.1]
GHnc (1): AAGU35_02750 [XHQ29931.1]
GT2 (3): AAGU35_00255 [XHQ29513.1]; AAGU35_05825 (MdoH) [XHQ30456.1]; AAGU35_06510 (ArnC) [XHQ30565.1]
GT4 (3): AAGU35_00285 (fragment) [XHQ29519.1]; AAGU35_00265 [XHQ29515.1]; AAGU35_05995 [XHQ30485.1]
GT5 (1): AAGU35_16565 (GlgA) [XHQ29270.1]
GT9 (3): AAGU35_00305 (RfaF) [XHQ29523.1]; AAGU35_00275 (RfaQ) [XHQ29517.1]; AAGU35_00300 (RfaC) [XHQ29522.1]
GT19 (1): AAGU35_04145 (LpxB) [XHQ30177.1]
GT25 (3): AAGU35_05990 [XHQ30484.1]; AAGU35_11465 [XHQ28408.1]; AAGU35_11445 (fragment) [XHQ28406.1]
GT28 (1): AAGU35_03605 (MurG) [XHQ30081.1]
GT30 (1): AAGU35_00260 (WaaA) [XHQ29514.1]
GT35 (2): AAGU35_16535 (MalP) [XHQ29264.1]; AAGU35_16570 (GlgP) [XHQ31154.1]
GT51 (3): AAGU35_16345 (MrcA) [XHQ29231.1]; AAGU35_03885 (MrcB) [XHQ30130.1]; AAGU35_03035 (MtgA) [XHQ29983.1]
GT56 (1): AAGU35_00450 [XHQ29550.1]
GT119 (2): AAGU35_13310 (MrdB) [XHQ28716.1]; AAGU35_03600 (FtsW) [XHQ30993.1]
GT120 (1): AAGU35_00455 (WzyE) [XHQ29551.1]
GT121 (1): AAGU35_00295 [XHQ29521.1]
PL8 (2): AAGU35_14755 [XHQ28957.1]; AAGU35_14760 [XHQ28958.1]
CE9 (2): AAGU35_13150 (NagA) [XHQ28693.1]; AAGU35_12545 (NagA) [XHQ28600.1]
CBM34+GH13 (1): AAGU35_04740 (MalZ) [XHQ30275.1]
CBM48+GH13 (1): AAGU35_16555 (GlgX) [XHQ29268.1]
CBM50 (2): AAGU35_14555 (NlpD) [XHQ31129.1]; AAGU35_07335 (MepM) [XHQ30697.1]
CBM50+CBM50 (1): AAGU35_01620 (AmiB) [XHQ30976.1]